Molybdopterin biosynthesis in Lachnoanaerobaculum umeaense DSM 23576

Genome GCF_003589745.1 (Clostridia); 6 of 12 orthologous groups present.

- ModA, ABC-type molybdate transport system, periplasmic component (COG0725): D4A81_RS10520 (WP_111524909.1, 301 aa)
- ModB, ABC-type molybdate transport system, permease component (COG4149): D4A81_RS10515 (WP_111524955.1, 222 aa)
- MoaA, GTP 3',8-cyclase MoaA (COG2896; EC 4.1.99.22): D4A81_RS10530 (WP_111524907.1, 323 aa)
- MoaC, Molybdenum cofactor biosynthesis enzyme MoaC (COG0315; EC 4.6.1.17): D4A81_RS10505 (WP_111524911.1, 154 aa)
- MoeA, Molybdopterin Mo-transferase (COG0303; EC 2.10.1.1): D4A81_RS10540 (WP_111524905.1, 343 aa)
- MoaB, Molybdopterin adenylyltransferase MoaB/MogA (COG0521; EC 2.7.7.75): D4A81_RS10525 (WP_111524908.1, 309 aa)
Not found in this genome: ModC (COG4148), MoaE (COG0314), MoaD (COG1977), MobA (COG0746), MobB (COG1763), ThiF (COG0476)
